Glycerolipid metabolism - Sphingobacterium sp. DR205
KEGG pathway spdr00561
Organism: Sphingobacterium sp. DR205 (Prokaryotes > Bacteria > Bacteroidota > Sphingobacterium)
Genes are placed on KEGG's reference pathway by orthology. The organism may not use every step.
Class: Metabolism > Lipid metabolism

Acylglycerol degradation (module M00098, partly present):
1. Triacylglycerol => 1,2-Diacyl-sn-glycerol. Triacylglycerol + H2O <=> 1,2-Diacyl-sn-glycerol + Fatty acid (R02250, EC 3.1.1.3). Catalysed by triacylglycerol lipase: G6053_21370.
2. 1,2-Diacyl-sn-glycerol => 1-Acylglycerol. 1,2-Diacyl-sn-glycerol + H2O <=> 1-Acylglycerol + Fatty acid (R02687, EC 3.1.1.3). Catalysed by triacylglycerol lipase: G6053_21370.
3. 1-Acylglycerol => Glycerol. Reaction R01351. No gene is listed for this step.

Further reactions:
1-Acyl-sn-glycerol 3-phosphate => Phosphatidate. Phosphatidate + CoA <=> 1-Acyl-sn-glycerol 3-phosphate + Acyl-CoA (R02241, EC 2.3.1.51). Catalysed by 1-acyl-sn-glycerol-3-phosphate acyltransferase: G6053_02980, G6053_04355.
Glycerol => sn-Glycerol 3-phosphate. ATP + Glycerol <=> ADP + sn-Glycerol 3-phosphate (R00847, EC 2.7.1.30). Catalysed by glycerol kinase: glpK (G6053_20875).
Acyl phosphate + sn-Glycerol 3-phosphate => 1-Acyl-sn-glycerol 3-phosphate. Acyl phosphate + sn-Glycerol 3-phosphate <=> 1-Acyl-sn-glycerol 3-phosphate + Orthophosphate (R12241, EC 2.3.1.275). Catalysed by acyl phosphate:glycerol-3-phosphate acyltransferase: plsY (G6053_06325).
Digalactosyl-diacylglycerol => 1,2-Diacyl-3-beta-D-galactosyl-sn-glycerol. Digalactosyl-diacylglycerol + H2O <=> 1,2-Diacyl-3-beta-D-galactosyl-sn-glycerol + D-Galactose (R04470, EC 3.2.1.22). Catalysed by alpha-galactosidase: G6053_06450, G6053_06470.
D-Glyceraldehyde <=> D-Glycerate. D-Glyceraldehyde + NAD+ + H2O <=> D-Glycerate + NADH + H+ (R01752, EC 1.2.1.3). Catalysed by aldehyde dehydrogenase (NAD+): G6053_15720, G6053_17655, G6053_20950, G6053_22535.
Glycerol <=> D-Glyceraldehyde. Glycerol + NADP+ <=> D-Glyceraldehyde + NADPH + H+ (R01041, EC 1.1.1.2). Catalysed by alcohol dehydrogenase (NADP+): G6053_10750, G6053_17370.
Acyl-[acyl-carrier protein] => Acyl phosphate. Acyl-[acyl-carrier protein] + Orthophosphate <=> Acyl phosphate + Acyl-carrier protein (R12240, EC 2.3.1.274). Catalysed by phosphate acyltransferase: plsX (G6053_04615).
